UTP and CTP dephosphorylation II

Organism: Zea mays CML322
Source: MaizeGDB_E2P2_CML322 E2P2 pathway table (computationally predicted pathway/genome database)

Identifier: PWY-7177
Synonyms: pyrimidine nucleotides dephosphorylation
Pathway class: UTP and CTP Dephosphorylation
Evidence in the reference record: computational

Summary (from the reference record of this pathway):
The key enzyme of this pathway is apyrase (EC 3.6.1.5, apyrase). Apyrases are active against both di- and triphosphate nucleotides (NDPs and NTPs) and hydrolyze NTPs to nucleotide monophosphates (NMPs) in two distinct successive phosphate-releasing steps, with NDPs as intermediates. They are widely distributed in eukaryotic cells from yeast [PMID 10409709] to mammals [PMID 9556635], but similar enzymes have also been reported in bacteria [PMID 15576788]. They differ from ATPases, which specifically hydrolyze ATP, by hydrolyzing both ATP and ADP (although the relative rates of ATP and ADP hydrolysis differ depending on the species) [PMID 8611638]. Apyrases can be divided into ecto-apyrases, in which the catalytic domain is outside the cell [PMID 7721538], and endo-apyrases, with the catalytic site inside the cell [PMID 8611638]. Ecto-apyrases participate in neurotransmission, blood platelet aggregation, and pressure regulation. Endo-apyrases are involved in protein glycosylation and sugar level control and in regulation of membrane integrity. Apyrases are well studied in lower [PMID 8703025, 10409709, 12686557] and higher eukaryotes [PMID 9364474, 11985621, 15122917, 16752921], and less so in plants [PMID 8579614, 17434987]. They appear to be absent from bacteria and archaea. Apyrases are involved in many functions, and the pathway may be utilized in different capacities depending on specific cases. One case that has been studied involves protein and lipid glycosylation within the Golgi apparatus. NDP-sugars are synthesized in the cytosol and translocated into the Golgi lumen via specific membrane carriers. After transfer of sugar residues to proteins and lipids by galactosyltransferases, the resulting NDPs is likely hydrolyzed by the apyrases to NMPs. In this way, the NDPs, which are highly inhibitory to galactosyltransferases, do not accumulate in the lumen of the Golgi apparatus. The NMPs then exit the Golgi lumen by exchange with new cytosolic NDP-sugars via an anti-porter [PMID 9204706, 10409709].

Reaction steps:
1. ATP + UTP + L-glutamine + H2O => 2 H+ + ADP + phosphate + CTP + L-glutamate (EC 6.3.4.2; CTPSYN-RXN)
   enzyme: CTP synthase (glutamine hydrolyzing), encoded by Zm00025ab141980, Zm00025ab163930, Zm00025ab168110, Zm00025ab307580, Zm00025ab356960, Zm00025ab372050, Zm00025ab373210
2. 2 H2O + CTP => 2 H+ + 2 phosphate + CMP (EC 3.6.1.5; RXN-12200)
   enzyme: apyrase, encoded by Zm00025ab016690, Zm00025ab024580, Zm00025ab042830, Zm00025ab082090, Zm00025ab094890, Zm00025ab115100, Zm00025ab116210, Zm00025ab133940, Zm00025ab174310, Zm00025ab188940, Zm00025ab203250, Zm00025ab245980, Zm00025ab250850, Zm00025ab301150, Zm00025ab343250, Zm00025ab407130, Zm00025ab421270, Zm00025ab431350
3. 2 H2O + UTP => 2 H+ + 2 phosphate + UMP (EC 3.6.1.5; RXN-12199)
   enzyme: apyrase, encoded by Zm00025ab016690, Zm00025ab024580, Zm00025ab042830, Zm00025ab082090, Zm00025ab094890, Zm00025ab115100, Zm00025ab116210, Zm00025ab133940, Zm00025ab174310, Zm00025ab188940, Zm00025ab203250, Zm00025ab245980, Zm00025ab250850, Zm00025ab301150, Zm00025ab343250, Zm00025ab407130, Zm00025ab421270, Zm00025ab431350

Genes (25): Zm00025ab141980, Zm00025ab163930, Zm00025ab168110, Zm00025ab307580, Zm00025ab356960, Zm00025ab372050, Zm00025ab373210, Zm00025ab016690, Zm00025ab024580, Zm00025ab042830, Zm00025ab082090, Zm00025ab094890, Zm00025ab115100, Zm00025ab116210, Zm00025ab133940, Zm00025ab174310, Zm00025ab188940, Zm00025ab203250, Zm00025ab245980, Zm00025ab250850, Zm00025ab301150, Zm00025ab343250, Zm00025ab407130, Zm00025ab421270, Zm00025ab431350
